A KEGG organism pathway
Organism: Paenarthrobacter ureafaciens (Prokaryotes > Bacteria > Actinomycetota > Paenarthrobacter)
The steps and any description are KEGG's general ones. This genome's genes are matched to them by orthology.

## Genes
  rpoB (FV140_16140): DNA-directed RNA polymerase subunit beta [K03043; EC 2.7.7.6]
  FV140_16135: DNA-directed RNA polymerase subunit beta' [K03046; EC 2.7.7.6]
  FV140_15920: DNA-directed RNA polymerase subunit alpha [K03040; EC 2.7.7.6]
  FV140_11440: DNA-directed RNA polymerase subunit omega [K03060; EC 2.7.7.6]

This pathway is RNA polymerase - Paenarthrobacter ureafaciens.
KEGG pathway pue03020
Class: Genetic Information Processing > Transcription
